Organism: Spiroplasma helicoides. Proteins placed by automatic annotation (unreviewed entries).

Other members. Genes: mtnN (SHELI_v1c06580, A0A1B3SL02)

Pathway: L-methionine biosynthesis via salvage pathway (amino-acid biosynthesis) in Spiroplasma helicoides.
